Ubiquinone biosynthesis in Anaplasma phagocytophilum str. HZ

Class: Cofactor biosynthesis. Proteins placed by automatic annotation (unreviewed entries).

Member: 4-hydroxybenzoate polyprenyltransferase (EC 2.5.1.39). Genes: ubiA (APH_0310, Q2GL29)
  all-trans-octaprenyl diphosphate + 4-hydroxybenzoate = 4-hydroxy-3-(all-trans-octaprenyl)benzoate + diphosphate [RHEA:27782]
Member: 2-methoxy-6-polyprenyl-1,4-benzoquinol methylase (EC 2.1.1.201); demethylmenaquinone methyltransferase (EC 2.1.1.163). Genes: ubiE (APH_1075, Q2GJ23)
  a 2-methoxy-6-(all-trans-polyprenyl)benzene-1,4-diol + S-adenosyl-L-methionine = a 5-methoxy-2-methyl-3-(all-trans-polyprenyl)benzene-1,4-diol + S-adenosyl-L-homocysteine + H(+) [RHEA:28286]
  a 2-demethylmenaquinol + S-adenosyl-L-methionine = a menaquinol + S-adenosyl-L-homocysteine + H(+) [RHEA:42640]
Member: 3-demethylubiquinol 3-O-methyltransferase (EC 2.1.1.64); 2-polyprenyl-6-hydroxyphenol methylase (EC 2.1.1.222). Genes: ubiG (APH_0606, Q2GKA5)
  a 3-demethylubiquinol + S-adenosyl-L-methionine = a ubiquinol + S-adenosyl-L-homocysteine + H(+) [RHEA:44380]
  a 3-(all-trans-polyprenyl)benzene-1,2-diol + S-adenosyl-L-methionine = a 2-methoxy-6-(all-trans-polyprenyl)phenol + S-adenosyl-L-homocysteine + H(+) [RHEA:31411]
Other members. Genes: ubiB (APH_0984, Q2GJA4), APH_0009 (Q2GLV4)
